One subsystem of 1175313.3 (emmamglass/ProbioticsAndWomensHealth), a genome-scale metabolic model of Rickettsia honei RB: 3 reactions and 5 genes.
The model file names no subsystems; reactions are grouped by the subsystem or pathway that their identifiers have in BiGG, VMH, KEGG or MetaCyc, so a group may be only a fragment of its pathway.
The model names genes by KEGG entries, such as cpau:EHF44_27625. These are probably homologs, not this organism's own genes.

1. 3-hydroxypimeloyl-CoA:NAD+ oxidoreductase, EC 1.1.1.259
   3-Hydroxypimelyl-CoA + NAD ⇌ 3-Ketopimelyl-CoA + NADH + H+  (cytosol)
   Genes: cpau:EHF44_27625 or ram:MCE_04950 or rau:MC5_03745

2. 4-Carboxymuconolactone carboxy-lyase, EC 4.1.1.44
   4-Carboxymuconolactone + H+ → 3-oxoadipate-enol-lactone + CO2  (cytosol)
   Genes: frt:F7308_0288

3. Protocatechuate:oxygen 3,4-oxidoreductase (decyclizing), EC 1.13.11.3
   Protocatechuate + O2 → 3-Carboxy-cis,cis-muconate + 2 H+  (cytosol)
   Genes: rco:RC0543

Genes: cpau:EHF44_27625, ram:MCE_04950, rau:MC5_03745, frt:F7308_0288, rco:RC0543

Subsystem: Benzoate degradation